Insulin receptor recycling

Organism: Xenopus tropicalis
Source: Reactome R-XTR-77387; GO: insulin receptor recycling (GO:0038020)

Inferred computationally, by protein orthology, from the curated human pathway; names of forms and residue numbers follow that pathway's proteins.

Parent pathway: Signaling by Insulin receptor

Steps in order:

(1) ATP6AP1 binds V-ATPase
Inputs: atp6ap1.2 + V-ATPase
Outputs: V-ATPase:ATP6AP1
Compartment: endosome membrane
Where:
  V-ATPase = complex of ATP6V0, ATP6V1
  ATP6V0 = complex of ATP6V0D, ATP6V0C hexamer, ATP6V0A, atp6v0b, atp6v0e1(2-81)
  ATP6V0D = any of atp6v0d1, atp6v0d2
  ATP6V0C hexamer = complex of 6 Ghost homologue of ATP6V0C
  ATP6V0A = any of atp6v0a1, atp6v0a2, atp6v0a4, TCIRG1
  ATP6V1 = complex of ATP6V1G dimer, ATP6V1D, ATP6V1C, atp6v1e1, ATP6V1B trimer, atp6v1h, ATP6V1A trimer, atp6v1f
  ATP6V1G dimer = complex of 2 ATP6V1G
  ATP6V1G = any of atp6v1g1, atp6v1g3
  ATP6V1C = any of atp6v1c1, atp6v1c2
  ATP6V1B trimer = complex of 3 ATP6V1B
  ATP6V1B = any of atp6v1b1, atp6v1b2
  ATP6V1A trimer = complex of 3 atp6v1a
  V-ATPase:ATP6AP1 = complex of atp6ap1.2, V-ATPase
Evidence (PubMed): 22087256, 7929063
Next: step 2

(2) Endosome acidification
Inputs: H+ [cytosol]
Outputs: H+ [endosome lumen]
Catalysed by: V-ATPase:ATP6AP1 [endosome membrane], proton transmembrane transporter activity
Evidence (PubMed): 8682206, 3061785, 9793760
Next: step 3

(3) Dissociation of insulin from insulin receptor
Inputs: Insulin:p-6Y-insulin receptor [endosome membrane]
Outputs: p-6Y-insulin receptor [endosome membrane] + insulin [endosome lumen]
Where:
  Insulin:p-6Y-insulin receptor = complex of p-6Y-insulin receptor, insulin
  p-6Y-insulin receptor = complex of 2 INSR(28-758) (insr), 2 p-6Y-INSR(763-1382) (insr)
  p-6Y-INSR(763-1382) (insr): with O4'-phospho-L-tyrosine at 1185, O4'-phospho-L-tyrosine at 1189, O4'-phospho-L-tyrosine at 1190, O4'-phospho-L-tyrosine at 999, O4'-phospho-L-tyrosine at 1355, O4'-phospho-L-tyrosine at 1361
  insulin = complex of Ghost homologue of INS(25-54), Ghost homologue of INS(90-110)
Evidence (PubMed): 8682206, 3061785, 9793760
Follows, from another pathway: Internalisation of the insulin receptor (in Signaling by Insulin receptor)
Next: step 6, step 4

(4) Insulin receptor de-phosphorylation
Inputs: 12 H2O [cytosol] + p-6Y-insulin receptor [endosome membrane]
Outputs: 12 Pi [cytosol] + insulin receptor [endosome membrane]
Catalysed by: PTPN1, PTPRF [endosome membrane], protein tyrosine phosphatase activity (EC 3.1.3.48)
Where:
  insulin receptor = complex of 2 INSR(28-758) (insr), 2 INSR(763-1382) (insr)
  PTPN1, PTPRF = any of PTPN1
Evidence (PubMed): 18406720, 16271887, 9609117, 8995282
Next: step 5

(5) Re-integration of insulin receptor into plasma membrane
Inputs: insulin receptor [endosome membrane]
Outputs: Insulin receptor [plasma membrane]
Where:
  Insulin receptor = complex of 2 INSR(28-758) (insr), 2 INSR(763-1382) (insr)
Evidence (PubMed): 2986535
Leads on, in another pathway, to: Insulin binds the insulin receptor (in Signaling by Insulin receptor)

(6) Insulin degradation (degradation)
Inputs: insulin
Compartment: endosome lumen
Catalysed by: IDE, CTSD, endopeptidase activity (active unit: CTSD dimer, IDE:Zn++)
Where:
  IDE, CTSD = any of CTSD dimer, IDE dimer
  CTSD dimer = complex of CTSD(65-161), CTSD(169-412)
  IDE dimer = complex of 2 IDE:Zn++
  IDE:Zn++ = complex of IDE, Zn2+
Evidence (PubMed): 29596046, 19321446, 16574064, 17051221, 8300632, 11779865

Participating genes (24): atp6ap1.2, atp6v0a1, atp6v0a2, atp6v0a4, atp6v0b, atp6v0d1, atp6v0d2, atp6v0e1, atp6v1a, atp6v1b1, atp6v1b2, atp6v1c1, atp6v1c2, atp6v1d, atp6v1e1, atp6v1f, atp6v1g1, atp6v1g3, atp6v1h, ctsd, ide, insr, ptpn1, tcirg1